# ABC transporters - Photinus pyralis (common eastern firefly)
KEGG pathway ppyr02010
Organism: Photinus pyralis (common eastern firefly) (Eukaryotes > Animals > Insects > Coleoptera)
The steps and any description are KEGG's general ones. This genome's genes are matched to them by orthology.
Class: Environmental Information Processing > Membrane transport

The ATP-binding cassette (ABC) transporters form one of the largest known protein families, and are widespread in bacteria, archaea, and eukaryotes. They couple ATP hydrolysis to active transport of a wide variety of substrates such as ions, sugars, lipids, sterols, peptides, proteins, and drugs. The structure of a prokaryotic ABC transporter usually consists of three components; typically two integral membrane proteins each having six transmembrane segments, two peripheral proteins that bind and hydrolyze ATP, and a periplasmic (or lipoprotein) substrate-binding protein. Many of the genes for the three components form operons as in fact observed in many bacterial and archaeal genomes. On the other hand, in a typical eukaryotic ABC transporter, the membrane spanning protein and the ATP-binding protein are fused, forming a multi-domain protein with the membrane-spanning domain (MSD) and the nucleotide-binding domain (NBD).

Genes:
  116173426: ATP-binding cassette sub-family A member 3-like [K05643]
  116160901: ATP-binding cassette, subfamily A (ABC1), member 5 [K05648]
  116169289: ATP-binding cassette sub-family B member 8, mitochondrial-like isoform X1 [K05655]
  116169734: ATP-binding cassette, subfamily B (MDR/TAP), member 10 [K05657]
  116180984: ATP-dependent translocase ABCB1-like isoform X1 [K05658; EC 7.6.2.2]
  116181059: ATP-dependent translocase ABCB1-like [K05658; EC 7.6.2.2]
  ABCB7 (116171181): ATP-binding cassette, subfamily B (MDR/TAP), member 7 [K05662]
  116162930: probable multidrug resistance-associated protein lethal(2)03659 isoform X1 [K05673]
  116170309: probable multidrug resistance-associated protein lethal(2)03659 isoform X1 [K05673]
  116170423: probable multidrug resistance-associated protein lethal(2)03659 [K05673]
  116170440: probable multidrug resistance-associated protein lethal(2)03659 [K05673]
  116170516: probable multidrug resistance-associated protein lethal(2)03659 isoform X1 [K05673]
  116170773: probable multidrug resistance-associated protein lethal(2)03659 [K05673]
  116171503: multidrug resistance-associated protein 4-like [K05673]
  116171591: probable multidrug resistance-associated protein lethal(2)03659 isoform X1 [K05673]
  116172167: probable multidrug resistance-associated protein lethal(2)03659 isoform X1 [K05673]
  116172359: probable multidrug resistance-associated protein lethal(2)03659 [K05673]
  116172835: probable multidrug resistance-associated protein lethal(2)03659 isoform X1 [K05673]
  116181297: probable multidrug resistance-associated protein lethal(2)03659 isoform X1 [K05673]
  116169787: ATP-binding cassette, subfamily C (CFTR/MRP), member 10 [K05674]
  ABCD (116161208): ATP-binding cassette, subfamily D (ALD), member 2 [K05676; EC 7.6.2.4]
  116167841: ATP-binding cassette sub-family G member 1 [K05679]
  E23 (116178652): ATP-binding cassette, subfamily G (WHITE), member 2 [K05681]
  116176907: ATP-binding cassette, subfamily G (WHITE), member 5 (sterolin 1) [K05683]
  116175712: ATP-binding cassette, subfamily G (WHITE), member 8 (sterolin 2) [K05684]
